Riboflavin biosynthesis in Meiothermus ruber DSM 1279

Class: Cofactor biosynthesis. Proteins placed by automatic annotation (unreviewed entries).

Sub-pathway: 2-hydroxy-3-oxobutyl phosphate from D-ribulose 5-phosphate
Step 1 of 1: 3,4-dihydroxy-2-butanone-4-phosphate synthase (EC 4.1.99.12); GTP cyclohydrolase II (EC 3.5.4.25). Genes: ribBA (Mrub_1253, D3PRD2)
  D-ribulose 5-phosphate = (2S)-2-hydroxy-3-oxobutyl phosphate + formate + H(+) [RHEA:18457]
  GTP + 4 H2O = 2,5-diamino-6-hydroxy-4-(5-phosphoribosylamino)-pyrimidine + formate + 2 phosphate + 3 H(+) [RHEA:23704]

Sub-pathway: 5-amino-6-(D-ribitylamino)uracil from GTP
Step 2 of 4: diaminohydroxyphosphoribosylaminopyrimidine deaminase (EC 3.5.4.26); 5-amino-6-(5-phosphoribosylamino)uracil reductase (EC 1.1.1.193). Genes: Mrub_1255 (A0A806CRI5)
  2,5-diamino-6-hydroxy-4-(5-phosphoribosylamino)-pyrimidine + H2O + H(+) = 5-amino-6-(5-phospho-D-ribosylamino)uracil + NH4(+) [RHEA:21868]
  5-amino-6-(5-phospho-D-ribitylamino)uracil + NADP(+) = 5-amino-6-(5-phospho-D-ribosylamino)uracil + NADPH + H(+) [RHEA:17845]

Sub-pathway: riboflavin from 2-hydroxy-3-oxobutyl phosphate and 5-amino-6-(D-ribitylamino)uracil
Step 1 of 2: 6,7-dimethyl-8-ribityllumazine synthase (EC 2.5.1.78). Genes: ribH (Mrub_1256, D3PRD5)
  (2S)-2-hydroxy-3-oxobutyl phosphate + 5-amino-6-(D-ribitylamino)uracil = 6,7-dimethyl-8-(1-D-ribityl)lumazine + phosphate + 2 H2O + H(+) [RHEA:26152]
